Organism: Thermodesulfovibrio yellowstonii DSM 11347, genome GCF_000020985.1 (Other_Bacteria); 7 of 16 orthologous groups of one pathway present.

- RpoA, DNA-directed RNA polymerase, alpha subunit/40 kD subunit (COG0202): THEYE_RS07015 (WP_012546042.1, 343 aa)
- RpoB, DNA-directed RNA polymerase, beta subunit/140 kD subunit (COG0085): THEYE_RS06655 (WP_012546627.1, 1312 aa)
- RpoC, DNA-directed RNA polymerase, beta' subunit/160 kD subunit (COG0086): THEYE_RS06650 (WP_012546248.1, 1371 aa)
- RpoD, DNA-directed RNA polymerase, sigma subunit (sigma70/sigma32) (COG0568): THEYE_RS04700 (WP_012545267.1, 479 aa), THEYE_RS05110 (WP_012545571.1, 427 aa)
- RpoN, DNA-directed RNA polymerase specialized sigma subunit, sigma54 homolog (COG1508): THEYE_RS01160 (WP_012546561.1, 471 aa)
- RpoZ, DNA-directed RNA polymerase, subunit K/omega (COG1758): THEYE_RS02005 (WP_012545675.1, 138 aa)
- FliA, DNA-directed RNA polymerase specialized sigma subunit (COG1191): THEYE_RS10220 (WP_012546657.1, 236 aa)
Not found in this genome: RpoE (COG1595), RpoE (COG3343), RpoEps (COG5503), RpoF (COG1460), RPB5 (COG2012), RPB7 (COG1095), RPB9 (COG1594), RPB11 (COG1761), RPC10 (COG1996)

Pathway or system: RNA polymerase.
